Cellular respiration > oxidative phosphorylation > cytochrome c reductase complex > component QCR8
Chenopodium quinoa, MapMan bin assignment (MapMan store resource 546)

Identifier: 2.4.3.7
Parent bin: Cellular respiration > oxidative phosphorylation > cytochrome c reductase complex

Genes assigned to this bin (2):
- aur62023375-ra
- aur62013781-ra
